L-phenylalanine biosynthesis in Desulfovibrio ferrophilus

Class: Amino-acid biosynthesis. Proteins placed by automatic annotation (unreviewed entries).

Sub-pathway: phenylpyruvate from prephenate
Step 1 of 1: prephenate dehydratase (EC 4.2.1.51); chorismate mutase (EC 5.4.99.5). Genes: DFE_3007 (A0A2Z6B2P8)
  prephenate + H(+) = 3-phenylpyruvate + CO2 + H2O [RHEA:21648]
  chorismate = prephenate [RHEA:13897]
